Organism: Paramormyrops kingsleyae. Proteins placed by automatic annotation (unreviewed entries).

Sub-pathway: glutathione from L-cysteine and L-glutamate
Step 1 of 2: glutamate--cysteine ligase (EC 6.3.2.2). Genes: ENSPKIG00000015736.1 (A0A3B3T4B6)
  L-cysteine + L-glutamate + ATP = gamma-L-glutamyl-L-cysteine + ADP + phosphate + H(+) [RHEA:13285]
Step 2 of 2: glutathione synthase (EC 6.3.2.3). Genes: ENSPKIG00000000616.1 (A0A3B3R5X7)
  gamma-L-glutamyl-L-cysteine + glycine + ATP = glutathione + ADP + phosphate + H(+) [RHEA:13557]
Step 2 of 2: glutathione synthase (EC 6.3.2.3). Genes: ENSPKIG00000000616.1 (A0A3B3R3V3)
  gamma-L-glutamyl-L-cysteine + glycine + ATP = glutathione + ADP + phosphate + H(+) [RHEA:13557]
  gamma-L-glutamyl-(2S)-2-aminobutanoate + glycine + ATP = ophthalmate + ADP + phosphate + H(+) [RHEA:72075]

Not placed at a step:
Other members. Genes: ENSPKIG00000006800.1 (A0A3B3RYX6)

Pathway: glutathione biosynthesis (sulfur metabolism) in Paramormyrops kingsleyae.
